Selenocysteinyl-tRNA(Sec) biosynthesis in Natronincola ferrireducens

Class: Aminoacyl-tRNA biosynthesis. Proteins placed by automatic annotation (unreviewed entries).

Sub-pathway: L-seryl-tRNA(Sec) from L-serine and tRNA(Sec)
Step 1 of 1: serine--tRNA ligase (EC 6.1.1.11). Genes: serS (SAMN05660472_02964, A0A1G9IXS2)
  tRNA(Sec) + L-serine + ATP = L-seryl-tRNA(Sec) + AMP + diphosphate + H(+) [RHEA:42580]
  tRNA(Ser) + L-serine + ATP = L-seryl-tRNA(Ser) + AMP + diphosphate + H(+) [RHEA:12292]

Sub-pathway: selenocysteinyl-tRNA(Sec) from L-seryl-tRNA(Sec) (bacterial route)
Step 1 of 1: L-seryl-tRNA(Sec) selenium transferase (EC 2.9.1.1). Genes: selA (SAMN05660472_01599, A0A1G9CZC4)
  L-seryl-tRNA(Sec) + selenophosphate + H(+) = L-selenocysteinyl-tRNA(Sec) + phosphate [RHEA:22728]
